A KEGG organism pathway
Organism: Nonlabens sp. MB-3u-79 (Prokaryotes > Bacteria > Bacteroidota > Nonlabens)
Genes are placed on KEGG's reference pathway by orthology. The organism may not use every step.

Reaction sequence 1 (genes listed for only part of it):
1. UDP-N-acetyl-alpha-D-glucosamine => UDP-3-O-(3-hydroxytetradecanoyl)-N-acetylglucosamine. (3R)-3-Hydroxytetradecanoyl-[acyl-carrier protein] + UDP-N-acetyl-alpha-D-glucosamine <=> Acyl-carrier protein + UDP-3-O-(3-hydroxytetradecanoyl)-N-acetylglucosamine (R04567, EC 2.3.1.129). Catalysed by UDP-N-acetylglucosamine acyltransferase: CW736_10610.
2. UDP-3-O-(3-hydroxytetradecanoyl)-N-acetylglucosamine => UDP-3-O-(3-hydroxytetradecanoyl)-D-glucosamine. UDP-3-O-(3-hydroxytetradecanoyl)-N-acetylglucosamine + H2O <=> UDP-3-O-(3-hydroxytetradecanoyl)-D-glucosamine + Acetate (R04587, EC 3.5.1.108). Catalysed by UDP-3-O-[3-hydroxymyristoyl] N-acetylglucosamine deacetylase / 3-hydroxyacyl-[acyl-carrier-protein] dehydratase: CW736_10605.
3. UDP-3-O-(3-hydroxytetradecanoyl)-D-glucosamine => UDP-2,3-bis(3-hydroxytetradecanoyl)glucosamine. UDP-3-O-(3-hydroxytetradecanoyl)-D-glucosamine + (3R)-3-Hydroxytetradecanoyl-[acyl-carrier protein] <=> UDP-2,3-bis(3-hydroxytetradecanoyl)glucosamine + Acyl-carrier protein (R04550, EC 2.3.1.191). Catalysed by UDP-3-O-[3-hydroxymyristoyl] glucosamine N-acyltransferase: lpxD (CW736_10600), CW736_10620, lpxD (CW736_12295).
4. UDP-2,3-bis(3-hydroxytetradecanoyl)glucosamine => Lipid X. UDP-2,3-bis(3-hydroxytetradecanoyl)glucosamine + H2O <=> UMP + Lipid X (R04549, EC 3.6.1.54). Catalysed by UDP-2,3-diacylglucosamine hydrolase: CW736_03465.
5. UDP-2,3-bis(3-hydroxytetradecanoyl)glucosamine + Lipid X => Lipid A disaccharide. UDP-2,3-bis(3-hydroxytetradecanoyl)glucosamine + Lipid X <=> UDP + Lipid A disaccharide (R04606, EC 2.4.1.182). Catalysed by lipid-A-disaccharide synthase: CW736_01950.
6. Lipid A disaccharide => 2,3,2'3'-Tetrakis(3-hydroxytetradecanoyl)-D-glucosaminyl-1,6-beta-D-glucosamine 1,4'-bisphosphate. ATP + Lipid A disaccharide <=> ADP + 2,3,2'3'-Tetrakis(3-hydroxytetradecanoyl)-D-glucosaminyl-1,6-beta-D-glucosamine 1,4'-bisphosphate (R04657, EC 2.7.1.130). Catalysed by tetraacyldisaccharide 4'-kinase: lpxK (CW736_07130).
7. 2,3,2'3'-Tetrakis(3-hydroxytetradecanoyl)-D-glucosaminyl-1,6-beta-D-glucosamine 1,4'-bisphosphate => 3-Deoxy-D-manno-octulosonyl-lipid IV(A). 2,3,2'3'-Tetrakis(3-hydroxytetradecanoyl)-D-glucosaminyl-1,6-beta-D-glucosamine 1,4'-bisphosphate + CMP-3-deoxy-D-manno-octulosonate <=> 3-Deoxy-D-manno-octulosonyl-lipid IV(A) + CMP (R04658, EC 2.4.99.12). Catalysed by 3-deoxy-D-manno-octulosonic-acid transferase: CW736_05385.
8. 3-Deoxy-D-manno-octulosonyl-lipid IV(A) => KDO2-lipid IVA. 3-Deoxy-D-manno-octulosonyl-lipid IV(A) + CMP-3-deoxy-D-manno-octulosonate <=> KDO2-lipid IVA + CMP (R05074, EC 2.4.99.13). Catalysed by 3-deoxy-D-manno-octulosonic-acid transferase: CW736_05385.
9. KDO2-lipid IVA => Lauroyl-KDO2-lipid IV(A). Dodecanoyl-[acyl-carrier protein] + KDO2-lipid IVA <=> Lauroyl-KDO2-lipid IV(A) + Acyl-carrier protein (R05146, EC 2.3.1.241). Catalysed by Kdo2-lipid IVA lauroyltransferase/acyltransferase: CW736_12370.
10. Lauroyl-KDO2-lipid IV(A) => KDO2-lipid A. Reaction R05075. No gene is listed for this step.

Further reactions:
  D-Arabinose 5-phosphate => 3-Deoxy-D-manno-octulosonate 8-phosphate. 3-Deoxy-D-manno-octulosonate 8-phosphate + Orthophosphate <=> Phosphoenolpyruvate + D-Arabinose 5-phosphate + H2O (R03254, EC 2.5.1.55). Catalysed by 2-dehydro-3-deoxyphosphooctonate aldolase (KDO 8-P synthase): CW736_07920.
  3-Deoxy-D-manno-octulosonate 8-phosphate => 3-Deoxy-D-manno-octulosonate. 3-Deoxy-D-manno-octulosonate 8-phosphate + H2O <=> 3-Deoxy-D-manno-octulosonate + Orthophosphate (R03350, EC 3.1.3.45). Catalysed by 3-deoxy-D-manno-octulosonate 8-phosphate phosphatase (KDO 8-P phosphatase): CW736_11040.
  3-Deoxy-D-manno-octulosonate => CMP-3-deoxy-D-manno-octulosonate. CTP + 3-Deoxy-D-manno-octulosonate <=> Diphosphate + CMP-3-deoxy-D-manno-octulosonate (R03351, EC 2.7.7.38). Catalysed by 3-deoxy-manno-octulosonate cytidylyltransferase (CMP-KDO synthetase): kdsB (CW736_09655).
  Octadecanoyl-[acyl-carrier protein] + H. pylori KDO2-lipid IVA <=> Stearoyl-KDO2-lipid IVA + Acyl-carrier protein (R12193, EC 2.3.1.-). Catalysed by Kdo2-lipid IVA lauroyltransferase/acyltransferase: CW736_12370.
  D-Arabinose 5-phosphate <=> D-Ribulose 5-phosphate (R01530, EC 5.3.1.13). Catalysed by arabinose-5-phosphate isomerase: CW736_00455.
  3-Deoxy-D-manno-octulosonyl-lipid IV(A) + CMP-3-deoxy-D-manno-octulosonate <=> Di[3-deoxy-D-manno-octulosonyl]-lipid IV(A) + CMP (R06285, EC 2.4.99.13). Catalysed by 3-deoxy-D-manno-octulosonic-acid transferase: CW736_05385.

Other genes on the map:
  CW736_01205: ADP-heptose--LPS heptosyltransferase [K02843; EC 2.4.99.24]
  CW736_06945: ADP-heptose--LPS heptosyltransferase [K02849; EC 2.4.99.25]
  CW736_04235: O-antigen ligase domain-containing protein [K02847; EC 2.4.99.26]

Compounds on the reference map, across all species:
UDP-N-acetyl-alpha-D-glucosamine; D-Ribulose 5-phosphate; Acyl-carrier protein; D-Arabinose 5-phosphate; 3-Deoxy-D-manno-octulosonate; Octadecanoyl-[acyl-carrier protein]; CMP-3-deoxy-D-manno-octulosonate; 3-Deoxy-D-manno-octulosonate 8-phosphate; UDP-2,3-bis(3-hydroxytetradecanoyl)glucosamine; UDP-3-O-(3-hydroxytetradecanoyl)-N-acetylglucosamine; Lipid X; 2,3,2'3'-Tetrakis(3-hydroxytetradecanoyl)-D-glucosaminyl-1,6-beta-D-glucosamine 1,4'-bisphosphate; Lipid A disaccharide; Dodecanoyl-[acyl-carrier protein]; Sedoheptulose 7-phosphate; Tetradecanoyl-[acp]; UDP-3-O-(3-hydroxytetradecanoyl)-D-glucosamine; 3-Deoxy-D-manno-octulosonyl-lipid IV(A); KDO2-lipid IVA; KDO2-lipid A; Lauroyl-KDO2-lipid IV(A); ADP-D-glycero-beta-D-manno-heptose; ADP-L-glycero-beta-D-manno-heptose; D-glycero-beta-D-manno-Heptose 7-phosphate; D-glycero-beta-D-manno-Heptose 1-phosphate; D-glycero-beta-D-manno-Heptose 1,7-bisphosphate; 4-O-Phospho-alpha-Kdo-(2->6)-lipid IVA; D-glycero-alpha-D-manno-Heptose 7-phosphate; D-glycero-alpha-D-manno-Heptose 1,7-bisphosphate; D-glycero-alpha-D-manno-Heptose 1-phosphate; GDP-D-glycero-alpha-D-manno-heptose; Lipid IIA; alpha-Kdo-(2->4)-alpha-Kdo-(2->6)-[4-P-L-Ara4N]-lipid A; (9Z)-Hexadec-9-enoyl-KDO2-lipid IV(A); KDO2-lipid A 1-diphosphate; PEtN-KDO2-lipid A; KDO2-lipid A 1-(2-aminoethyl diphosphate); KDO2-lipid A 1,4'-bis(2-aminoethyl diphosphate); Lipid IVB; Deacyl-lipid IVB; Deacyl-lipid IVA; H. pylori KDO2-lipid A; Palmitoleoyl-myristoyl-KDO2-lipid A; 3'-O-Deacylated KDO2-lipid A; C16-KDO2-lipid A; 1-Dephospho-KDO2-lipid A; 1-PEtN-KDO2-lipid A; 1-PEtN-KDO-lipid A; 4'-Dephosphorylated 1-PEtN-KDO-lipid A; H. pylori KDO-lipid A; Stearoyl-KDO2-lipid IVA; Lipid IIB; (S)-2-Hydroxymyristate-modified lipid A; H. pylori KDO2-lipid IVA

This pathway is Lipopolysaccharide biosynthesis - Nonlabens sp. MB-3u-79.
KEGG pathway nob00540
Class: Metabolism > Glycan biosynthesis and metabolism

Lipopolysaccharide (LPS) is the major component of the outer membrane of Gram-negative bacteria consisting of three domains: a hydrophobic anchor called lipid A, a non-repeating core oligosaccharide (OS) and a repetitive glycan polymer called O-antigen or O-polysaccharide (O-PS). The enzymes for the biosynthesis of lipid A are well conserved among Gram-negative bacterial species. The core OS connecting lipid A with O-antigen is divided into inner and outer parts. Five core types, K-12 and R1-R4, are identified in Escherichia coli, with the common inner part composed of Kdo (ketodeoxyoctulosonic acid) and Hep (heptose) residues and the outer part made of various sugar residues. O-antigen is the most variable part used for serotyping of pathogenic Escherichia coli, where about 170 types are known. All three domains are involved in toxicity, pathogenicity, antimicrobial resistance and other activities.

Related pathways:
  Pentose phosphate pathway; Amino sugar and nucleotide sugar metabolism
